Organism: Fibroporia radiculosa. Proteins placed by automatic annotation (unreviewed entries).

Other members. Genes: FIBRA_03501 (J4H2F8), FIBRA_03869 (J4HW81), FIBRA_07881 (J4IC21), FIBRA_00367 (J7RH05)

Pathway: oxidative phosphorylation (energy metabolism) in Fibroporia radiculosa.
